Two-component system - Sedimenticola thiotaurini
KEGG pathway seds02020
Organism: Sedimenticola thiotaurini (Prokaryotes > Bacteria > other Gammaproteobacteria > Sedimenticola)
Genes are placed on KEGG's reference pathway by orthology. The organism may not use every step.
Class: Environmental Information Processing > Signal transduction

Two-component signal transduction systems enable bacteria to sense, respond, and adapt to changes in their environment or in their intracellular state. Each two-component system consists of a sensor protein-histidine kinase (HK) and a response regulator (RR). In the prototypical two-component pathway, the sensor HK phosphorylates its own conserved His residue in response to a signal(s) in the environment. Subsequently, the phosphoryl group of HK is transferred onto a specific Asp residue on the RR. The activated RR can then effect changes in cellular physiology, often by regulating gene expression. Two-component pathways thus often enable cells to sense and respond to stimuli by inducing changes in transcription.

Interactions and regulation (reference wiring, genes placed by orthology)
- Orthophosphate is linked to AAY24_10700 [phoR] (relation type not given).
- AAY24_10700 [phoR] activates AAY24_10705 [phoB] and AAY24_06800 [phoB1]/AAY24_12445 [phoB1] by phosphorylation.
- Nitrate/Nitrite is linked to AAY24_06145 [narX] (relation type not given).
- AAY24_06145 [narX] activates AAY24_06140 [narL]/AAY24_17425 [narL] by phosphorylation.
- AAY24_06140 [narL]/AAY24_17425 [narL] induces expression of narZ, narH, AAY24_06170 [narJ] and narI.
- Magnesium cation is linked to AAY24_05285 [phoQ] (relation type not given).
- AAY24_05285 [phoQ] activates AAY24_05290 [phoP] by phosphorylation.
- Polymyxin B is linked to AAY24_05285 [phoQ] (relation type not given).
- AAY24_08500 [baeS] activates AAY24_08495 [baeR] by phosphorylation.
- AAY24_10740 [torR] induces expression of AAY24_10745 [torC] and AAY24_10750 [torD].
- glnD activates AAY24_09300 [glnB].
- AAY24_09300 [glnB] activates AAY24_12840 [glnL].
- AAY24_12840 [glnL] activates glnG by phosphorylation.
- glnG induces expression of glnA.
- Zinc cation/Lead is linked to AAY24_00450 [zraS] (relation type not given).
- AAY24_00450 [zraS] activates AAY24_01260 [zraR]/AAY24_14930 [zraR] by phosphorylation.
- Nitrogen is linked to AAY24_12840 [glnL] and AAY24_12320 [ntrY] (relation type not given).
- AAY24_12320 [ntrY] activates AAY24_12315 [ntrX] by phosphorylation.
- AAY24_12315 [ntrX] induces expression of AAY24_16530 [nifA].
- AAY24_06390 [atoC]/AAY24_12165 [atoC] induces expression of AAY24_02530 [ACAT]/AAY24_06570 [ACAT]/AAY24_10375 [ACAT].
- Succinate/(S)-Malate/L-Aspartate is linked to AAY24_13080 [dctB] (relation type not given).
- AAY24_13080 [dctB] activates AAY24_13085 [dctD] by phosphorylation.
- AAY24_09325 [pilS] activates the complex of AAY24_09330 [pilR] + AAY24_09870 [rpoN] by phosphorylation.
- The complex of AAY24_09330 [pilR] + AAY24_09870 [rpoN] induces expression of AAY24_09335 [pilA].
- Hydrogen is linked to the complex of AAY24_00255 [hupU] + AAY24_00210 [hupV]/AAY24_00260 [hupV] (relation type not given).
- The complex of AAY24_00255 [hupU] + AAY24_00210 [hupV]/AAY24_00260 [hupV] activates AAY24_00250 [hupT].
- AAY24_00250 [hupT] inhibits AAY24_00245 [hupR] by phosphorylation.
- AAY24_00245 [hupR] induces expression of AAY24_00725 [hyaA]/AAY24_03185 [hyaA]/AAY24_16950 [hyaA], AAY24_00740 [hyaB]/AAY24_03200 [hyaB]/AAY24_16955 [hyaB] and AAY24_16960 [hyaC].
- AAY24_15585 [glrK] activates the complex of AAY24_15595 [glrR] + AAY24_09870 [rpoN] by phosphorylation.
- The complex of AAY24_09720 [pilJ] + AAY24_09715 [chpA] + AAY24_09725 [pilI] activates AAY24_09735 [pilG] and AAY24_09730 [pilH] by phosphorylation.
- The complex of AAY24_07260 [cheA] + AAY24_12465 [aer] group (AAY24_12465 [aer], AAY24_01180 [mcp], AAY24_01345 [mcp], AAY24_04700 [mcp], AAY24_06640 [mcp], AAY24_08915 [mcp], AAY24_10555 [mcp], AAY24_17790 [mcp]) + AAY24_07230 [cheW] activates AAY24_07270 [cheY], AAY24_07255 [cheB] and AAY24_02375 [cheV]/AAY24_02810 [cheV]/AAY24_07885 [cheV] by phosphorylation.
- AAY24_07255 [cheB] inhibits AAY24_12465 [aer] group by demethylation.
- AAY24_07880 [cheR] activates AAY24_12465 [aer] group by methylation.
- Tetrathionate is linked to AAY24_00810 [ttrS]/AAY24_16170 [ttrS] (relation type not given).
- AAY24_12645 [algZ] activates AAY24_12640 [algR] by phosphorylation.
- Oxygen is linked to AAY24_01620 [fixL] (relation type not given).
- AAY24_01620 [fixL] activates AAY24_01615 [fixJ]/AAY24_08755 [fixJ] by phosphorylation.
- AAY24_01615 [fixJ]/AAY24_08755 [fixJ] induces expression of AAY24_16530 [nifA].
- AAY24_03305 [flrA] induces expression of AAY24_03310 [flrB].
- AAY24_03310 [flrB] activates AAY24_03315 [flrC] by phosphorylation.
- AAY24_09870 [rpoN] induces expression of AAY24_03310 [flrB].
- cis-11-Methyl-2-dodecenoic acid/12-Methyltetradecanoic acid is linked to AAY24_02060 [rpfC] (relation type not given).
- AAY24_02060 [rpfC] activates AAY24_02065 [rpfG] by phosphorylation.
- AAY24_02060 [rpfC] dissociates from AAY24_02035 [rpfF].
- AAY24_02065 [rpfG] acts indirectly on AAY24_09870 [rpoN].
- AAY24_07895 [flgM] inhibits fliA.

Genes
- AAY24_10700: hypothetical protein [K07636; EC 2.7.13.3]
- AAY24_10705: hypothetical protein [K07657]
- AAY24_06800: response regulator [K07658]
- AAY24_12445: chemotaxis protein CheY [K07658]
- AAY24_10695: phosphate ABC transporter substrate-binding protein [K02040]
- AAY24_16555: phosphate ABC transporter substrate-binding protein [K02040]
- AAY24_05285: hypothetical protein [K07637; EC 2.7.13.3]
- AAY24_05290: transcriptional regulator [K07660]
- AAY24_04030: serine peptidase [K04771; EC 3.4.21.107]
- AAY24_08500: hypothetical protein [K07642; EC 2.7.13.3]
- AAY24_08495: transcriptional regulator [K07664]
- AAY24_07820: flagellin [K02406]
- fliA (AAY24_07275): flagellar biosynthesis sigma factor [K02405]
- AAY24_00640: flagellar motor protein PomA [K02556]
- motC (AAY24_07250): flagellar motor protein [K02556]
- AAY24_13515: chemotaxis protein MotA [K02556]
- AAY24_10740: transcriptional regulatory protein AruR [K07772]
- AAY24_10745: cytochrome C [K03532]
- AAY24_10750: hypothetical protein [K03533]
- AAY24_01795: hypothetical protein [K02259; EC 1.17.99.9]
- dnaA (AAY24_12910): chromosomal replication initiation protein [K02313]
- AAY24_13570: malyl-CoA thiolesterase [K01644; EC 4.1.3.34]
- AAY24_12645: hypothetical protein [K08082; EC 2.7.13.3]
- AAY24_12640: chemotaxis protein CheY [K08083]
- AAY24_06145: hypothetical protein [K07673; EC 2.7.13.3]
- AAY24_06140: transcriptional regulator NarL [K07684]
- AAY24_17425: transcriptional regulator NarL [K07684]
- narZ (AAY24_06160): nitrate reductase [K00370; EC 1.7.5.1, 1.7.99.-]
- narH (AAY24_06165): nitrate reductase [K00371; EC 1.7.5.1, 1.7.99.-]
- narI (AAY24_06175): nitrate reductase [K00374; EC 1.7.5.1, 1.7.99.-]
- AAY24_06170: molecular chaperone [K00373]
- AAY24_04870: hypothetical protein [K07689]
- AAY24_18025: carbon storage regulator [K03563]
- AAY24_06805: hypothetical protein [K11620]
- AAY24_10585: hypothetical protein [K02651]
- AAY24_10620: hypothetical protein [K02283; EC 7.4.2.8]
- AAY24_10625: secretion system protein F [K12510]
- AAY24_10630: secretion system protein F [K12511]
- glnD (AAY24_01880): protein-PII uridylyltransferase [K00990; EC 2.7.7.59]
- AAY24_09300: nitrogen regulatory protein P-II 1 [K04751]
- AAY24_12840: histidine kinase [K07708; EC 2.7.13.3]
- glnG (AAY24_12835): nitrogen regulation protein NR(I) [K07712]
- glnA (AAY24_12850): glutamine synthetase [K01915; EC 6.3.1.2]
- AAY24_12320: histidine kinase [K13598; EC 2.7.13.3]
- AAY24_12315: nitrogen assimilation regulatory protein NtrX [K13599]
- AAY24_16530: ATPase AAA [K02584]
- AAY24_00450: hypothetical protein [K07709; EC 2.7.13.3]
- AAY24_01260: hypothetical protein [K07713]
- AAY24_14930: hypothetical protein [K07713]
- AAY24_06390: acetoacetate metabolism regulatory protein AtoC [K07714]
- AAY24_12165: hypothetical protein [K07714]
- AAY24_02530: acetyl-CoA acetyltransferase [K00626; EC 2.3.1.9]
- AAY24_06570: acetyl-CoA acetyltransferase [K00626; EC 2.3.1.9]
- AAY24_10375: acetyl-CoA acetyltransferase [K00626; EC 2.3.1.9]
- AAY24_13080: hypothetical protein [K10125; EC 2.7.13.3]
- AAY24_13085: C4-dicarboxylate ABC transporter [K10126]
- AAY24_09325: hypothetical protein [K02668; EC 2.7.13.3]
- AAY24_09330: hypothetical protein [K02667]
- AAY24_09870: RNA polymerase factor sigma-54 [K03092]
- AAY24_09335: pilin [K02650]
- AAY24_15585: hypothetical protein [K07711; EC 2.7.13.3]
- AAY24_15595: response regulator GlrR [K07715]
- AAY24_00255: HupU protein [K23548; EC 1.12.99.6]
- AAY24_00210: hypothetical protein [K23549; EC 1.12.99.6]
- AAY24_00260: HupV protein [K23549; EC 1.12.99.6]
- AAY24_00250: histidine kinase [K19661; EC 2.7.13.3]
- AAY24_00245: chemotaxis protein CheY [K19641]
- AAY24_00725: hydrogenase 2 small subunit [K06282; EC 1.12.99.6]
- AAY24_03185: Ni/Fe hydrogenase [K06282; EC 1.12.99.6]
- AAY24_16950: uptake hydrogenase small subunit [K06282; EC 1.12.99.6]
- AAY24_00740: hydrogenase 2 large subunit [K06281; EC 1.12.99.6]
- AAY24_03200: hydrogenase [K06281; EC 1.12.99.6]
- AAY24_16955: hydrogenase [K06281; EC 1.12.99.6]
- AAY24_16960: Ni/Fe hydrogenase 1 b-type cytochrome subunit [K03620]
- AAY24_07880: hypothetical protein [K00575; EC 2.1.1.80]
- AAY24_01180: hypothetical protein [K03406]
- AAY24_01345: hypothetical protein [K03406]
- AAY24_04700: hypothetical protein [K03406]
- AAY24_06640: hypothetical protein [K03406]
- AAY24_08915: chemotaxis protein [K03406]
- AAY24_10555: chemotaxis protein [K03406]
- AAY24_17790: hypothetical protein [K03406]
- AAY24_12465: hypothetical protein [K03776]
- AAY24_07230: chemotaxis protein CheW [K03408]
- AAY24_07260: chemotaxis protein CheA [K03407; EC 2.7.13.3]
- AAY24_07270: histidine kinase [K03413]
- AAY24_07255: chemotaxis protein CheY [K03412; EC 3.1.1.61, 3.5.1.44]
- AAY24_02375: chemotaxis protein CheY [K03415]
- AAY24_02810: hypothetical protein [K03415]
- AAY24_07885: chemotaxis protein CheW [K03415]
- AAY24_09720: chemotaxis protein [K02660]
- AAY24_09725: hypothetical protein [K02659]
- AAY24_09715: hypothetical protein [K06596]
- AAY24_09735: pilus assembly protein PilG [K02657]
- AAY24_09730: chemotaxis protein CheY [K02658]
- AAY24_09710: hypothetical protein [K06598]
- AAY24_00185: C4-dicarboxylate ABC transporter substrate-binding protein [K11688]
- AAY24_00305: hypothetical protein [K11688]
- AAY24_03000: C4-dicarboxylate ABC transporter [K11688]
- AAY24_03135: C4-dicarboxylate ABC transporter [K11688]
- AAY24_04740: C4-dicarboxylate ABC transporter [K11688]
- AAY24_05930: C4-dicarboxylate ABC transporter substrate-binding protein [K11688]
- AAY24_06825: hypothetical protein [K11688]
- AAY24_13105: C4-dicarboxylate ABC transporter [K11688]
- AAY24_13305: ABC transporter substrate-binding protein [K11688]
- AAY24_14960: C4-dicarboxylate ABC transporter [K11688]
- AAY24_17570: C4-dicarboxylate ABC transporter [K11688]
- AAY24_00190: C4-dicarboxylate ABC transporter permease [K11689]
- AAY24_00310: hypothetical protein [K11689]
- AAY24_03130: C4-dicarboxylate ABC transporter permease [K11689]
- AAY24_04735: hypothetical protein [K11689]
- AAY24_04825: hypothetical protein [K11689]
- AAY24_05935: hypothetical protein [K11689]
- AAY24_06830: hypothetical protein [K11689]
- AAY24_13100: C4-dicarboxylate ABC transporter permease [K11689]
- AAY24_13295: C4-dicarboxylate ABC transporter substrate-binding protein [K11689]
- AAY24_14950: C4-dicarboxylate ABC transporter permease [K11689]
- AAY24_17575: C4-dicarboxylate ABC transporter permease [K11689]
- AAY24_00195: C4-dicarboxylate ABC transporter permease [K11690]
- AAY24_00315: hypothetical protein [K11690]
- AAY24_03010: C4-dicarboxylate ABC transporter [K11690]
- AAY24_03125: C4-dicarboxylate ABC transporter [K11690]
- AAY24_04730: C4-dicarboxylate ABC transporter permease [K11690]
- AAY24_04820: TRAP dicarboxylate transporter subunit DctM [K11690]
- AAY24_05940: C4-dicarboxylate ABC transporter permease [K11690]
- AAY24_06835: C4-dicarboxylate ABC transporter permease [K11690]
- AAY24_13095: C4-dicarboxylate ABC transporter permease [K11690]
- AAY24_13300: C4-dicarboxylate ABC transporter [K11690]
- AAY24_14945: C4-dicarboxylate ABC transporter [K11690]
- AAY24_17580: C4-dicarboxylate ABC transporter [K11690]
- AAY24_00810: hypothetical protein [K13040; EC 2.7.13.3]
- AAY24_16170: histidine kinase [K13040; EC 2.7.13.3]
- AAY24_00790: tetrathionate reductase subunit A [K08357]
- AAY24_00800: tetrathionate reductase subunit B [K08358]
- AAY24_00795: hypothetical protein [K08359]
- AAY24_01620: hypothetical protein [K14986; EC 2.7.13.3]
- AAY24_01615: hypothetical protein [K14987]
- AAY24_08755: hypothetical protein [K14987]
- AAY24_03305: ATPase AAA [K10941]
- AAY24_03310: hypothetical protein [K10942; EC 2.7.13.3]
- AAY24_03315: Fis family transcriptional regulator [K10943]
- AAY24_02060: hypothetical protein [K10715; EC 2.7.13.3]
- AAY24_02065: cation tolerance protein CutA [K13815]
- AAY24_03550: Crp/Fnr family transcriptional regulator [K10914]
- AAY24_13845: transcriptional regulator [K10914]
- AAY24_02035: enoyl-CoA hydratase [K13816]
- AAY24_11700: hypothetical protein [K00411; EC 7.1.1.8]
- AAY24_11695: cytochrome B [K00412]
- AAY24_11690: cytochrome C [K00413]
- AAY24_08350: hypothetical protein [K08738]
- AAY24_10065: hypothetical protein [K08738]
- AAY24_11265: cytochrome C [K08738]
- AAY24_01490: cytochrome oxidase [K00404; EC 7.1.1.9]
- AAY24_01495: cytochrome oxidase subunit II [K00405]
- AAY24_01505: cytochrome C [K00406]
- AAY24_15970: cytochrome d terminal oxidase subunit 1 [K00425; EC 7.1.1.7]
- AAY24_15975: cytochrome d ubiquinol oxidase subunit 2 [K00426; EC 7.1.1.7]
- AAY24_08140: hypothetical protein [K12340]
- AAY24_04385: sugar ABC transporter substrate-binding protein [K01991]
- AAY24_03680: phosphotyrosine protein phosphatase [K25307; EC 3.1.3.48]
- AAY24_04200: hypothetical protein [K25307; EC 3.1.3.48]
- AAY24_04365: UDP-N-acetylglucosamine 2-epimerase [K01791; EC 5.1.3.14]
- AAY24_07895: hypothetical protein [K02398]
